MapMan bin: Amino acid metabolism > biosynthesis > glutamate family > histidine > ribose-phosphate diphosphokinase
Species: Lotus japonicus
Database: MapMan bin assignment (PLAZA 5.0)
Identifier: 4.1.1.2.1
Parent bin: Amino acid metabolism > biosynthesis > glutamate family > histidine

Genes assigned to this bin (3):
- Lj6g0001316
- Lj6g0006577
- Lj2g0013907
